Inositol phosphate metabolism - Corynebacterium callunae
KEGG pathway ccn00562
Organism: Corynebacterium callunae (Prokaryotes > Bacteria > Actinomycetota > Corynebacterium)
Genes are placed on KEGG's reference pathway by orthology. The organism may not use every step.
Class: Metabolism > Carbohydrate metabolism

## Reactions
1D-myo-Inositol 3-phosphate => myo-Inositol. 1D-myo-Inositol 3-phosphate + H2O <=> myo-Inositol + Orthophosphate (R01187, EC 3.1.3.25). Catalysed by myo-inositol-1(or 4)-monophosphatase: H924_07985, H924_08810.
Inositol 1-phosphate => myo-Inositol. Inositol 1-phosphate + H2O <=> myo-Inositol + Orthophosphate (R01185, EC 3.1.3.25). Catalysed by myo-inositol-1(or 4)-monophosphatase: H924_07985, H924_08810.
3-Oxopropanoate => Acetyl-CoA. 3-Oxopropanoate + CoA + NAD+ <=> Acetyl-CoA + CO2 + NADH + H+ (R00705, EC 1.2.1.18, 1.2.1.27). Catalysed by malonate-semialdehyde dehydrogenase (acetylating) / methylmalonate-semialdehyde dehydrogenase: H924_00180.
3-Oxopropanoate => Acetyl-CoA. 3-Oxopropanoate + CoA + NADP+ <=> Acetyl-CoA + CO2 + NADPH + H+ (R00706, EC 1.2.1.18). Catalysed by malonate-semialdehyde dehydrogenase (acetylating) / methylmalonate-semialdehyde dehydrogenase: H924_00180.
Glycerone phosphate => D-Glyceraldehyde 3-phosphate. D-Glyceraldehyde 3-phosphate <=> Glycerone phosphate (R01015, EC 5.3.1.1). Catalysed by triosephosphate isomerase (TIM): tpiA (H924_07500).
1D-myo-Inositol 3-phosphate => 1-Phosphatidyl-1D-myo-inositol 3-phosphate. 1D-myo-Inositol 3-phosphate + CDP-diacylglycerol <=> 1-Phosphatidyl-1D-myo-inositol 3-phosphate + CMP (R13328, EC 2.7.8.-). Catalysed by phosphatidylinositol phosphate synthase: H924_07895.
myo-Inositol 4-phosphate => myo-Inositol. myo-Inositol 4-phosphate + H2O <=> myo-Inositol + Orthophosphate (R01186, EC 3.1.3.25). Catalysed by myo-inositol-1(or 4)-monophosphatase: H924_07985, H924_08810.
D-Glucose 6-phosphate <=> 1D-myo-Inositol 3-phosphate (R07324, EC 5.5.1.4). Catalysed by myo-inositol-1-phosphate synthase: H924_12570.
